Organism: Solanum tuberosum

Inferred computationally, by protein orthology, from the curated rice pathway; names of forms and residue numbers follow that pathway's proteins.

Steps (the source gives no order):

Step 1. eriodictyol+O2+alpha-ketoglutarate->dihydroquercetin+CO2+succinate
Inputs: eriodictyol + O2 + 2OG
Outputs: dihydroquercetin + CO2 + SUCCA
Compartment: cytosol
Catalysed by: F3H, flavanone 3-dioxygenase activity (EC 1.14.11.9)
Where:
  2OG = 2-oxoglutarate(2-)
  dihydroquercetin = (+)-taxifolin
  SUCCA = succinate(2-)

Step 2. dihydrokaempferol + NADPH + H+ + O2 -> dihydroquercetin + NADP+ + H2O
Inputs: dihydrokaempferol + NADPH + H+ + O2
Outputs: dihydroquercetin + NADP+ + H2O
Compartment: cytosol
Catalysed by: F3'H, flavonoid 3'-monooxygenase activity (EC 1.14.14.82)

Members (2): F3'H, F3H

These steps make up the pathway: Leucodelphinidin biosynthesis
Plant Reactome R-STU-1119322; GO: obsolete leucoanthocyanidin biosynthetic process (GO:0051557)

Parent pathway: Secondary metabolism